Homologous recombination - Vibrio aquimaris
KEGG pathway vaq03440
Organism: Vibrio aquimaris (Prokaryotes > Bacteria > other Gammaproteobacteria > Vibrio)
Derived from the reference map by orthology, which does not show that the pathway is active here.
Only part of this genome's gene assignments is listed here.
Class: Genetic Information Processing > Replication and repair

Homologous recombination (HR) is essential for the accurate repair of DNA double-strand breaks (DSBs), potentially lethal lesions. HR takes place in the late S-G2 phase of the cell cycle and involves the generation of a single-stranded region of DNA, followed by strand invasion, formation of a Holliday junction, DNA synthesis using the intact strand as a template, branch migration and resolution. It is investigated that RecA/Rad51 family proteins play a central role. The breast cancer susceptibility protein Brca2 and the RecQ helicase BLM (Bloom syndrome mutated) are tumor suppressors that maintain genome integrity, at least in part, through HR.

## Genes
pnp (FIV01_02555): Polyribonucleotide nucleotidyltransferase [K00962; EC 2.7.7.8]
ruvC (FIV01_05585): Crossover junction endodeoxyribonuclease RuvC [K01159; EC 3.1.21.10]
dnaB (FIV01_01555): Replicative DNA helicase [K02314; EC 5.6.2.3]
dnaG (FIV01_12515): DNA primase [K02316; EC 2.7.7.101]
polA (FIV01_14295): DNA polymerase I [K02335; EC 2.7.7.7]
dnaE2 (FIV01_11165): DNA polymerase III subunit alpha [K02337; EC 2.7.7.7]
dnaN (FIV01_00010): DNA polymerase III subunit beta [K02338; EC 2.7.7.7]
holC (FIV01_12720): DNA polymerase III subunit chi [K02339; EC 2.7.7.7]
holA (FIV01_03580): DNA polymerase III subunit delta [K02340; EC 2.7.7.7]
holB (FIV01_09835): DNA polymerase III subunit delta' [K02341; EC 2.7.7.7]
dnaQ (FIV01_11115): DNA polymerase III subunit epsilon [K02342; EC 2.7.7.7]
polC1 (FIV01_13580): DNA polymerase III PolC-type [K02342; EC 2.7.7.7]
polC2 (FIV01_14805): DNA polymerase III PolC-type [K02342; EC 2.7.7.7]
dnaX (FIV01_10275): DNA polymerase III subunit tau [K02343; EC 2.7.7.7]
holD (FIV01_12065): DNA polymerase III subunit psi [K02344; EC 2.7.7.7]
ssb (FIV01_01715): single-strand DNA-binding protein [K03111]
topB (FIV01_04940): DNA topoisomerase 3 [K03169; EC 5.6.2.1]
sbcC (FIV01_15900): DNA repair protein SbcC/Rad50 [K03546]
sbcD (FIV01_15905): DNA repair protein SbcD/Mre11 [K03547]
ruvA (FIV01_05590): holliday junction DNA helicase RuvA [K03550]
ruvB (FIV01_05595): Holliday junction ATP-dependent DNA helicase RuvB [K03551; EC 5.6.2.4]
recX (FIV01_12685): regulatory protein [K03565]
recD (FIV01_03090): RecBCD enzyme subunit RecD [K03581; EC 3.1.11.5]
recB (FIV01_03085): RecBCD enzyme subunit RecB [K03582; EC 3.1.11.5]
recC (FIV01_03080): RecBCD enzyme subunit RecC [K03583; EC 3.1.11.5]
recO (FIV01_02390): DNA repair protein RecO (recombination protein O) [K03584]
recF1 (FIV01_00015): DNA replication and repair protein RecF [K03629]
recN (FIV01_03290): DNA repair protein RecN (Recombination protein N) [K03631]
recQ1 (FIV01_11370): ATP-dependent DNA helicase RecQ [K03654; EC 5.6.2.4]
recQ2 (FIV01_14055): ATP-dependent DNA helicase RecQ [K03654; EC 5.6.2.4]
recG (FIV01_00630): ATP-dependent DNA helicase RecG [K03655; EC 5.6.2.4]
uvrD (FIV01_14095): DNA helicase II [K03657; EC 5.6.2.4]
priA (FIV01_00995): Primosomal protein N' [K04066; EC 5.6.2.4]
recR (FIV01_10265): recombination protein RecR [K06187]
recJ (FIV01_12335): single-stranded-DNA-specific exonuclease [K07462; EC 3.1.-.-]
